EMBL GEMs Caryophanon tenue DSM 14152: Fatty Acid Degradation
Organism: Caryophanon tenue DSM 14152
3 reactions and 7 genes.
The model file names no subsystems; reactions are grouped by the subsystem or pathway that their identifiers have in BiGG, VMH, KEGG or MetaCyc, so a group may be only a fragment of its pathway.

reaction | equation | compartment | EC | gene rule | PMID
ACOAD1: Acyl-CoA dehydrogenase (butanoyl-CoA) | Crotonoyl-CoA + H+ + NADH -> Butanoyl-CoA + NAD+ | cytosol | 1.3.99.2 | WP_066544794.1 or WP_066545284.1 or WP_066546718.1 or WP_066547019.1 or WP_066547022.1 | -
ACOAD2: Acyl-CoA dehydrogenase (hexanoyl-CoA) | H+ + Trans-Hex-2-enoyl-CoA + NADH -> Hexanoyl-CoA (n-C6:0CoA) + NAD+ | cytosol | 1.3.1.44 | WP_066546718.1 or WP_066547019.1 or WP_066547022.1 | -
FACOAL140: Fatty acid  CoA ligase  tetradecanoate | ATP + CoA + Tetradecanoate (n-C14:0) -> AMP + Diphosphate + Tetradecanoyl-CoA (n-C14:0CoA) | cytosol | - | WP_066542185.1 or WP_066543815.1 | -

Genes: WP_066544794.1, WP_066545284.1, WP_066546718.1, WP_066547019.1, WP_066547022.1, WP_066542185.1, WP_066543815.1